L-arginine biosynthesis in Corynebacterium urealyticum DSM 7109

Class: Amino-acid biosynthesis. Proteins placed by automatic annotation (unreviewed entries).

Sub-pathway: N(2)-acetyl-L-ornithine from L-glutamate
Step 1 of 4: amino-acid N-acetyltransferase (EC 2.3.1.1); glutamate N-acetyltransferase (EC 2.3.1.35). Genes: argJ (cu1116, B1VH35)
  L-glutamate + acetyl-CoA = N-acetyl-L-glutamate + CoA + H(+) [RHEA:24292]
  N(2)-acetyl-L-ornithine + L-glutamate = N-acetyl-L-glutamate + L-ornithine [RHEA:15349]
Step 3 of 4: N-acetyl-gamma-glutamyl-phosphate reductase (EC 1.2.1.38). Genes: argC (cu1117, B1VH36)
  N-acetyl-L-glutamate 5-semialdehyde + phosphate + NADP(+) = N-acetyl-L-glutamyl 5-phosphate + NADPH + H(+) [RHEA:21588]
Step 4 of 4: acetylornithine transaminase (EC 2.6.1.11). Genes: argD (cu1114, B1VH33)
  N(2)-acetyl-L-ornithine + 2-oxoglutarate = N-acetyl-L-glutamate 5-semialdehyde + L-glutamate [RHEA:18049]

Sub-pathway: carbamoyl phosphate from bicarbonate
Step 1 of 1: carbamoyl-phosphate synthase (glutamine-hydrolyzing) (EC 6.3.5.5). Genes: carA (cu0968, B1VDN0)
  hydrogencarbonate + L-glutamine + 2 ATP + H2O = carbamoyl phosphate + L-glutamate + 2 ADP + phosphate + 2 H(+) [RHEA:18633]
  L-glutamine + H2O = L-glutamate + NH4(+) [RHEA:15889]
Step 1 of 1: carbamoyl-phosphate synthase (glutamine-hydrolyzing) (EC 6.3.5.5); carbamoyl-phosphate synthase (ammonia) (EC 6.3.4.16). Genes: carB (cu0969, B1VDN1)
  hydrogencarbonate + L-glutamine + 2 ATP + H2O = carbamoyl phosphate + L-glutamate + 2 ADP + phosphate + 2 H(+) [RHEA:18633]
  hydrogencarbonate + NH4(+) + 2 ATP = carbamoyl phosphate + 2 ADP + phosphate + 2 H(+) [RHEA:18029]

Sub-pathway: L-arginine from L-ornithine and carbamoyl phosphate
Step 1 of 3: ornithine carbamoyltransferase (EC 2.1.3.3). Genes: argF (cu1113, B1VH32)
  carbamoyl phosphate + L-ornithine = L-citrulline + phosphate + H(+) [RHEA:19513]
Step 3 of 3: argininosuccinate lyase (EC 4.3.2.1). Genes: argH (cu1110, B1VH29)
  2-(N(omega)-L-arginino)succinate = fumarate + L-arginine [RHEA:24020]

Not placed at a step:
Other members. Genes: argR (cu1112, B1VH31)
